Organism: Dracunculus medinensis. Proteins placed by automatic annotation (unreviewed entries).

Sub-pathway: CDP-diacylglycerol from sn-glycerol 3-phosphate
Step 3 of 3: phosphatidate cytidylyltransferase (EC 2.7.7.41). Genes: DME_LOCUS7599 (A0A0N4U949), DME_LOCUS7110 (A0A3P7QR14)
  a 1,2-diacyl-sn-glycero-3-phosphate + CTP + H(+) = a CDP-1,2-diacyl-sn-glycerol + diphosphate [RHEA:16229]

Pathway: CDP-diacylglycerol biosynthesis (phospholipid metabolism) in Dracunculus medinensis.
